Organism: Daucus carota
Source: MapMan bin assignment (PLAZA 5.0)

Bifunctional ketoglutarate reductase and saccharopine dehydrogenase (1):
DCAR_011904

Piperideine-6-carboxylate dehydrogenase (1):
DCAR_022687

D-2-hydroxyglutarate synthase (1):
DCAR_027386

D-2-hydroxyglutarate dehydrogenase (1):
DCAR_017317

MapMan bin: Amino acid metabolism > degradation > lysine
Identifier: 4.2.4
Parent bin: Amino acid metabolism > degradation
Child terms with annotated genes: Amino acid metabolism > degradation > lysine > bifunctional lysine ketoglutarate reductase and saccharopine dehydrogenase (1); Amino acid metabolism > degradation > lysine > piperideine-6-carboxylate dehydrogenase (1); Amino acid metabolism > degradation > lysine > D-2-hydroxyglutarate synthase (1); Amino acid metabolism > degradation > lysine > D-2-hydroxyglutarate dehydrogenase (1)
